Organism: Zoysia japonica ssp. nagirizaki
Source: MapMan bin assignment (PLAZA 5.0)

Genes assigned to this bin (8):
Zjn_sc00075.1.g00640.1.am.mkhc Zjn_sc00049.1.g02580.1.am.mk Zjn_sc00042.1.g01780.1.am.mkhc Zjn_sc00027.1.g06610.1.am.mk Zjn_sc00031.1.g00460.1.sm.mkhc Zjn_sc00078.1.g02510.1.sm.mk Zjn_sc00107.1.g00920.1.am.mk Zjn_sc00012.1.g07430.1.am.mk

MapMan bin: Cytoskeleton organisation > microfilament network > myosin microfilament-based motor protein activities > myosin adaptor protein (MadA)
Identifier: 20.2.4.4
Parent bin: Cytoskeleton organisation > microfilament network > myosin microfilament-based motor protein activities
